7-cyano-7-deazaguanine biosynthesis in Nostoc flagelliforme CCNUN1

Class: Purine metabolism. Proteins placed by automatic annotation (unreviewed entries).

Member: 6-carboxytetrahydropterin synthase (EC 4.1.2.50). Genes: COO91_06379 (A0A2K8SYB4)
  7,8-dihydroneopterin 3'-triphosphate + H2O = 6-carboxy-5,6,7,8-tetrahydropterin + triphosphate + acetaldehyde + 2 H(+) [RHEA:27966]
Member: 7-carboxy-7-deazaguanine synthase (EC 4.3.99.3). Genes: queE (COO91_06647, A0A2K8SYV3)
  6-carboxy-5,6,7,8-tetrahydropterin + H(+) = 7-carboxy-7-carbaguanine + NH4(+) [RHEA:27974]
Member: 7-cyano-7-deazaguanine synthase (EC 6.3.4.20). Genes: queC (COO91_06505, A0A2K8SYM8)
  7-carboxy-7-carbaguanine + NH4(+) + 2 ATP = 7-cyano-7-carbaguanine + 2 AMP + 2 diphosphate + 2 H(+) [RHEA:27982]
